Fructose and mannose metabolism in Eubacterium ventriosum ATCC 27560
Subsystem of AGORA2 Eubacterium ventriosum ATCC 27560, a genome-scale metabolic model of Eubacterium ventriosum ATCC 27560, version 2.01. It holds 6 reactions and 5 genes.

reaction | equation | compartment | EC | gene rule | PMID
FBA2: D-Fructose 1-Phosphate D-Glyceraldehyde-3-Phosphate-Lyase | D-Fructose 1-phosphate ⇌ Dihydroxyacetone phosphate + D-Glyceraldehyde | cytosol | 4.1.2.13 | 411463.4.peg.2073 | -
RMPA: Rhamnulose-1-phosphate aldolase | L-Rhamnulose 1-phosphate ⇌ Dihydroxyacetone phosphate + (S)-lactaldehyde | cytosol | 4.1.2.19 | 411463.4.peg.2198 | -
HEX7: Hexokinase (D-Fructose:ATP) | ATP + D-Fructose → ADP + D-Fructose 6-phosphate + H+ | cytosol | 2.7.1.1, 2.7.1.4 | - | -
MAN6PI: Mannose-6-Phosphate Isomerase | D-Mannose 6-phosphate ⇌ D-Fructose 6-phosphate | cytosol | 5.3.1.8 | 411463.4.peg.1440 | -
RMI: L-rhamnose isomerase | L-Rhamnose ⇌ L-Rhamnulose | cytosol | 5.3.1.14 | 411463.4.peg.2199 | -
RMK: rhamnulokinase | ATP + L-Rhamnulose → ADP + H+ + L-Rhamnulose 1-phosphate | cytosol | 2.7.1.5 | 411463.4.peg.2200 | -

Genes: 411463.4.peg.2073, 411463.4.peg.1440, 411463.4.peg.2199, 411463.4.peg.2200, 411463.4.peg.2198